MapMan bin: Protein homeostasis > ubiquitin-proteasome system > N-degron pathways > Arg/N-degron pathway > N-terminal modification
Species: Zoysia japonica ssp. nagirizaki
Database: MapMan bin assignment (PLAZA 5.0)
Identifier: 19.2.1.2.1
Parent bin: Protein homeostasis > ubiquitin-proteasome system > N-degron pathways > Arg/N-degron pathway
Child terms with annotated genes: Protein homeostasis > ubiquitin-proteasome system > N-degron pathways > Arg/N-degron pathway > N-terminal modification > cysteine oxidase (PCO) (10)

Protein homeostasis > ubiquitin-proteasome system > N-degron pathways > Arg/N-degron pathway > N-terminal modification > cysteine oxidase (PCO) (10):
- Zjn_sc00005.1.g03960.1.sm.mk
- Zjn_sc00015.1.g04200.1.am.mk
- Zjn_sc00019.1.g03700.1.sm.mk
- Zjn_sc00019.1.g03710.1.sm.mkhc
- Zjn_sc00027.1.g00220.1.sm.mkhc
- Zjn_sc00105.1.g00610.1.sm.mkhc
- Zjn_sc00106.1.g00600.1.am.mk
- Zjn_sc00107.1.g01560.1.sm.mkhc
- Zjn_sc00156.1.g00030.1.am.mk
- Zjn_sc00480.1.g00010.1.sm.mk
